Organism: Modicisalibacter muralis. Proteins placed by automatic annotation (unreviewed entries).

Sub-pathway: phenylpyruvate from prephenate
Step 1 of 1: prephenate dehydratase (EC 4.2.1.51); chorismate mutase (EC 5.4.99.5). Genes: SAMN05661010_00327 (A0A1G9FC32)
  prephenate + H(+) = 3-phenylpyruvate + CO2 + H2O [RHEA:21648]
  chorismate = prephenate [RHEA:13897]

Pathway: L-phenylalanine biosynthesis (amino-acid biosynthesis) in Modicisalibacter muralis.
